Organism: Mus musculus (translated from human by orthology)

Regulation collected from pathway and interaction resources:
Rac2 activates [this gene product] [ACSN, Adhesome, BioGRID, CA1, CancerCellMap, Cui2007, DOMINO, HINT, HPRD, InnateDB, IntAct, KEGG, KEGG-MEDICUS, LMPID, Lit-BM-17, NCI-PID, NetPath, REACH, SIGNOR, SPIKE, SignaLink3, Wang; PMID 10023776, 11121431, 11152757, 11728826, 12480336, 15157156, 15229651, 16212495, 8805275, 8910277, 9744077, 10224076, 10592173, 11030651, 11950930, 12123608, 12650940, 12879077, 15075243, 15673687, 15688026, 16002993, 16368433, 16492808, 16678097, 17245428, 18325335, 18854161, 19270716, 19327867, 19596003, 19732720, 19893577, 20936779, 21167153, 21454543, 21474670, 22117219, 24792722, 25843002, 7493928, 8107774, 9032259, 9148763, 9535855, 9989831, 15212766, 16551621, 25819133, 14579272, 11130076, 15187088, 15289329, 15548653, 15700267, 16630611, 17389360, 19277120, 19693014, 19961560, 20810653, 21029865, 22581261, 24056087, 24172987, 24625804, 25150978, 26175416, 29615491, 10706722, 10802735, 11134022, 7744004, 38833990, 9601050, 10793146, 11689432, 16049136, 19359598, 19628037, 9764820, 20711231, 21070974, 17145710, 23331499]
[this gene product] activates (majority of sources) or inhibits [this gene product] [BioGRID, DIP, HINT, HPRD, HPRD-phos, InnateDB, IntAct, Kinexus, Lit-BM-17, NetPath, PhosphoSite, SIGNOR, dbPTM, iPTMnet, phosphoELM; PMID 10975528, 17389360, 22153498, 10559936, 10980699, 10995762, 11804587, 16278681, 18586681, 24432870, 26030457, 26191365, 26713112, 27167326, 27346791, 27994749, 7618083, 10805734, 11278486, 19664994, 20068231, 9032240, 11382770, 16204230, 11134074, 14500679, 20936779, 11157752, 12522133, 14579272, 20159552, 9755165, 10551809, 15333633, 15713627, 15893667, 16990256, 17254971, 19574218, 19876919, 20417602, 20547754, 21177766, 22981863, 24664099, 25174975, 25466889, 25956913, 26160174, 27003261, 28692051, 28842430, 31660987]
Cdc42 (Cell division control protein 42 homolog) activates [this gene product] [ACSN, BioGRID, CA1, Cui2007, DOMINO, HINT, HPRD, InnateDB, IntAct, KEGG, KEGG-MEDICUS, LMPID, Lit-BM-17, NCI-PID, REACH, SIGNOR, SPIKE, TCRcuration, Wang; PMID 10461188, 10559936, 10613909, 10934474, 11248548, 11340065, 11413130, 11950587, 15003621, 15020669, 15713627, 18719708, 10802735, 21048135, 810774, 19596003, 10360579, 10684602, 11157984, 12606577, 12650940, 12879077, 15548653, 18057010, 21029865, 21167153, 23175184, 24276241, 25150978, 31478661, 7744004, 9535855, 8107774, 9705280, 10224076, 20936779, 7493928, 9601050, 16678097, 23455922, 15788770, 19628037, 19812368, 21070974, 17145710, 23109003, 23331499, 8973630]
Nck1 (SH2/SH3 adapter protein Nck1) activates [this gene product] [CA1, Cui2007, DOMINO, ELM, HINT, HPRD, InnateDB, LMPID, NetPath, SIGNOR, SPIKE, TCRcuration, Wang; PMID 11096073, 8824201, 9024622, 9755165, 10805734, 15784622, 8798379, 11278553, 16490784, 33961781, 10330411, 11278241, 10026169, 11157752, 23109003]
Cdk5 (Cyclin-dependent kinase 5) inhibits [this gene product] [Cui2007, HPRD, HPRD-phos, Kinexus, PhosphoPoint, PhosphoSite, REACH, SIGNOR, SPIKE, Sparser, Wang, iPTMnet, phosphoELM; PMID 11604394, 19413330, 19664994, 19664995, 20058876, 12176333, 15542607, 17114649, 12950086, 19036346, 19298660, 21825040, 23537649, 12176334]
Nck2 (Cytoplasmic protein NCK2) activates [this gene product] [Adhesome, HINT, HPRD, HuRI, IntAct, NetPath, SPIKE, Wang; PMID 10026169, 10592173, 11557983, 26186194, 33961781, 35271311, 25416956, 31515488, 32296183, 16713569]
Pdpk1 (3-phosphoinositide-dependent protein kinase 1) activates [this gene product] [Adhesome, HPRD, InnateDB, PhosphoPoint, PhosphoSite, REACH, RLIMS-P, SIGNOR, SPIKE, Sparser, Wang, dbPTM, iPTMnet, phosphoELM; PMID 10995762, 11134074, 21209852, 21726627, 22153498, 23885116, 25335797, 26009991, 26238471, 10551809]
Mapk1 (Mitogen-activated protein kinase 1) activates (majority of sources) or inhibits [this gene product] [Adhesome, BEL-Large-Corpus, HPRD, PhosphoNetworks, PhosphoPoint, PhosphoSite, REACH, RLIMS-P, SIGNOR, Sparser, Wang, iPTMnet, phosphoELM; PMID 11604394, 15542607, 16964243, 15212693, 19413330, 19604315, 19664994, 19664995, 20058876]
Arhgef6 activates [this gene product] [Adhesome, Cui2007, HINT, HPRD, IntAct, Lit-BM-17, NetPath, SPIKE, Wang; PMID 10592173, 15688026, 21900206, 9659915, 33961781, 35271311, 23455922, 11157752]
Jak2 (Tyrosine-protein kinase JAK2) acts on [this gene product] [Kinexus, PhosphoSite, REACH, RLIMS-P, Sparser, iPTMnet; PMID 17726028, 21566085, 21719533, 25125660, 25466889, 25472536, 26944939, 27542844]
Akt1 (RAC-alpha serine/threonine-protein kinase) activates [this gene product] [Adhesome, Cui2007, HINT, HPRD, InnateDB, Kinexus, Lit-BM-17, PhosphoPoint, Wang, iPTMnet; PMID 11435472, 12138087, 14585966, 14749719, 24886428, 9032240, 23397142]
Cdk1 (Cyclin-dependent kinase 1) acts on [this gene product] [HPRD, NetworKIN, PhosphoSite, REACH, phosphoELM; PMID 11604394, 12176333, 17114649, 17570479, 19165420, 19298660]
Rhou (Rho-related GTP-binding protein RhoU) activates [this gene product] [Adhesome, HINT, HPRD, SPIKE; PMID 14521508, 15350535, 15556869, 18086875, 26598620, 11459829]
Limk1 (LIM domain kinase 1) activates [this gene product] [Adhesome, HPRD, IntAct; PMID 10559936, 10592173, 10652353, 11340065, 11413130]
Cdk11b (Cyclin-dependent kinase 11B) acts on [this gene product] [HINT, HPRD, IntAct, Lit-BM-17, PhosphoPoint, PhosphoSite, RLIMS-P, SPIKE, phosphoELM; PMID 12624090, 16413544, 19520772, 17145710]
Cttn (Src substrate cortactin) activates [this gene product] [Adhesome, InnateDB, SPIKE; PMID 12453877, 16854367, 18344974]
Nf2 (Merlin) inhibits [this gene product] [Adhesome, HINT, HPRD, InnateDB, Wang; PMID 11719502, 14580336, 21481793]
Ppp2ca (Serine/threonine-protein phosphatase 2A catalytic subunit alpha isoform) inhibits [this gene product] [Adhesome, DEPOD, SIGNOR, Wang; PMID 9873003, 10322434, 18586681]
Rac2 (Ras-related C3 botulinum toxin substrate 2) activates [this gene product] [InnateDB, KEGG-MEDICUS, SIGNOR, SPIKE, SignaLink3, Wang; PMID 10224076, 9705280, 23331499]
Cdk2 (Cyclin-dependent kinase 2) inhibits [this gene product] [HPRD, NetworKIN, PhosphoSite, SPIKE, phosphoELM; PMID 17570479, 12176333]
Chp1 (Calcineurin B homologous protein 1) activates [this gene product] [SPIKE; PMID 10562284, 9778532]
Csnk2a1 (Casein kinase II subunit alpha) acts on [this gene product] [HPRD, PhosphoPoint, PhosphoSite, iPTMnet; PMID 10938077, 23885116]
Oxsr1 (Serine/threonine-protein kinase OSR1) inhibits [this gene product] [HPRD, PhosphoSite, REACH, RLIMS-P, SIGNOR, Sparser, iPTMnet; PMID 14707132, 18676754]
Pak1ip1 (p21-activated protein kinase-interacting protein 1) inhibits (majority of sources) or activates [this gene product] [HPRD, Lit-BM-17, SPIKE, SignaLink3; PMID 11371639, 23331499]
Pdk1 ([Pyruvate dehydrogenase (acetyl-transferring)] kinase isozyme 1, mitochondrial) activates [this gene product] [HPRD, Kinexus, PhosphoSite, SPIKE, phosphoELM; PMID 10995762, 11134074]
Ppm1f (Protein phosphatase 1F) inhibits [this gene product] [Adhesome, DEPOD, HPRD, SIGNOR, SPIKE, Wang; PMID 11864573, 20016286]
Ppp2cb (Serine/threonine-protein phosphatase 2A catalytic subunit beta isoform) inhibits [this gene product] [DEPOD, SIGNOR; PMID 10322434, 18586681]
Prkg1 (cGMP-dependent protein kinase 1) acts on [this gene product] [HPRD, InnateDB, Kinexus, PhosphoSite, iPTMnet; PMID 16490784, 10805734]
Vim (Vimentin) activates [this gene product] [Adhesome, SIGNOR; PMID 11895474, 15766329]
Abl1 (Tyrosine-protein kinase ABL1) activates [this gene product] [Adhesome, Wang; PMID 11121037]
Bcar3 (Breast cancer anti-estrogen resistance protein 3 homolog) activates [this gene product] [Adhesome, Wang; PMID 14583477]
Bmx (Cytoplasmic tyrosine-protein kinase BMX) acts on [this gene product] [HPRD, PhosphoSite; PMID 11382770]
Brsk2 (Serine/threonine-protein kinase BRSK2) acts on [this gene product] [RLIMS-P, Sparser, iPTMnet; PMID 22669945]
Cdk19 (Cyclin-dependent kinase 19) acts on [this gene product] [HPRD, PhosphoSite, SIGNOR, iPTMnet, phosphoELM; PMID 19520772]
Cdk5r1 (Cyclin-dependent kinase 5 activator 1) inhibits [this gene product] [HPRD, Wang; PMID 11604394]
Cib1 (Calcium and integrin-binding protein 1) activates [this gene product] [SPIKE; PMID 16061695]
Csnk2a2 (Casein kinase II subunit alpha') acts on [this gene product] [HPRD, PhosphoPoint; PMID 10938077]
Epha3 activates [this gene product] [REACH, SIGNOR, Sparser; PMID 26944939]
Erbb2 (Receptor tyrosine-protein kinase erbB-2) activates [this gene product] [HPRD, SPIKE; PMID 9774445]
Fmr1 activates [this gene product] [SPIKE; PMID 17592139]
Grb2 (Growth factor receptor-bound protein 2) activates [this gene product] [Adhesome, HPRD, NetPath, SPIKE, Wang; PMID 12522133]
Map2k1 (Dual specificity mitogen-activated protein kinase kinase 1) acts on [this gene product] [HPRD, InnateDB, PhosphoPoint; PMID 9351825]
Map3k11 (Mitogen-activated protein kinase kinase kinase 11) activates [this gene product] [PhosphoSite, REACH, SIGNOR, Sparser; PMID 30664689]
Mapk3 (Mitogen-activated protein kinase 3) inhibits [this gene product] [SIGNOR, iPTMnet; PMID 14993270]
Mylk (Myosin light chain kinase, smooth muscle) inhibits [this gene product] [HPRD, InnateDB, PhosphoPoint, Wang; PMID 10092231]
Osr1 (Protein odd-skipped-related 1) acts on [this gene product] [Kinexus; PMID 14707132]
Ppm1a (Protein phosphatase 1A) inhibits [this gene product] [DEPOD, SIGNOR; PMID 18586681]
Ppm1e (Protein phosphatase 1E) inhibits [this gene product] [DEPOD, SIGNOR, SPIKE; PMID 11864573]
Ppm1m inhibits [this gene product] [Adhesome, Wang; PMID 11864573]
Prkcd (Protein kinase C delta type) acts on [this gene product] [HPRD, PhosphoPoint; PMID 16033904]
Ptk2 (Focal adhesion kinase 1) activates [this gene product] [Adhesome, InnateDB, Wang; PMID 11278553]
Rac3 (Ras-related C3 botulinum toxin substrate 3) activates [this gene product] [KEGG-MEDICUS, SPIKE, Wang; PMID 17625931]
Rhoa (Transforming protein RhoA) activates [this gene product] [Adhesome, KEGG; PMID 18541910]
Rhoq (Rho-related GTP-binding protein RhoQ) activates [this gene product] [SPIKE; PMID 9799731]
Rilpl2 (RILP-like protein 2) activates [this gene product] [SPIKE; PMID 19812310]
Stk11 (Serine/threonine-protein kinase STK11) inhibits [this gene product] [PhosphoSite, RLIMS-P, SIGNOR, iPTMnet; PMID 20400510]
Signalling regulators without a cited paper, each activates [this gene product]: Casp3 [KEGG, Wang]; Casp6, Mtg1, Vav1 [Cui2007, Wang]; Dgkz, Efnb1, Efnb2, Efnb3, Ephb2, Fyn, Gng12, Hgf, Kalrn, Lat, Pdgfb, Pdgfrb, Src, Txlng, Yes1 [Wang]
Signalling regulators without a cited paper, each acts on [this gene product]: Cdk10, Cdk12, Cdk16, Cdk17, Cdk18, Cdk20, Cdk4, Cdk6, Cdk7, Cdk8, Cdk9 [HPRD, PhosphoSite, phosphoELM]
Signalling regulators without a cited paper, each inhibits [this gene product]: Pgam1, Plxnb1 [Wang]
Ar (Androgen receptor) regulates transcription of [this gene product] [HTRIdb; PMID 20610535]
E2f4 (Transcription factor E2F4) regulates transcription of [this gene product] [HTRIdb; PMID 17531812]
Foxp3 (Forkhead box protein P3) regulates transcription of [this gene product] [HTRIdb; PMID 20554955]
Hlx (H2.0-like homeobox protein) induces transcription of [this gene product] [TRRUST, DoRothEA confidence D; PMID 22897850]
Smad4 (SMAD family member 4) induces transcription of [this gene product] [ExTRI, NTNU.Curated; PMID 22130069]
Binding partners, no direction known: AI987944 [SPIKE; PMID 20936779]; Abi1 [Adhesome, Wang; PMID 11956071]; Actb [Adhesome, Wang; PMID 9298982]; Dvl1 [SPIKE, Wang; PMID 12165471]; Dyrk1b [SPIKE; PMID 20936779]; Hsp90aa1 [SPIKE; PMID 20936779]; Mynn [SPIKE; PMID 20936779]; Shc1 [Adhesome, HPRD; PMID 15688026]; Vasp [Adhesome, InnateDB; PMID 16490784]; Ywhaz [SPIKE; PMID 20936779]; Zbtb18 [SPIKE; PMID 20936779]; Zc3h7a [SPIKE; PMID 20936779]

Target: Pak1
Identifier: A0A0U1RQ87